tRNA modification in Abiotrophia defectiva FDAARGOS 785

Genome GCF_013267415.1 (Bacilli); 32 of 67 orthologous groups present.

- DusA, tRNA-dihydrouridine synthase (COG0042; EC 1.3.1.91): FOC79_RS04585 (WP_035364950.1, 343 aa)
  (1) 5,6-dihydrouridine(20) in tRNA + NADP(+) = uridine(20) in tRNA + NADPH + H(+). (2) 5,6-dihydrouridine(20) in tRNA + NAD(+) = uridine(20) in tRNA + NADH + H(+)
- MiaA, tRNA A37 N6-isopentenylltransferase MiaA (COG0324; EC 2.5.1.75): FOC79_RS01910 (WP_023391150.1, 323 aa)
  adenosine(37) in tRNA + dimethylallyl diphosphate = N(6)-dimethylallyladenosine(37) in tRNA + diphosphate
- TsaB, tRNA A37 threonylcarbamoyladenosine modification protein TsaB (COG1214): FOC79_RS05205 (WP_051372959.1, 249 aa)
- TsaC, tRNA A37 threonylcarbamoyladenosine synthetase subunit TsaC/SUA5/YrdC (COG0009; EC 2.7.7.87): FOC79_RS01645 (WP_023391097.1, 340 aa)
  L-threonine + hydrogencarbonate + ATP = L-threonylcarbamoyladenylate + diphosphate + H2O
- TsaD, tRNA A37 threonylcarbamoyltransferase TsaD (COG0533; EC 2.3.1.234): FOC79_RS05220 (WP_023392334.1, 337 aa)
  L-threonylcarbamoyladenylate + adenosine(37) in tRNA = N(6)-L-threonylcarbamoyladenosine(37) in tRNA + AMP + H(+)
- TsaE, tRNA A37 threonylcarbamoyladenosine biosynthesis protein TsaE (COG0802): FOC79_RS06610 (WP_035364114.1, 161 aa)
- TrmB, tRNA G46 N7-methylase TrmB (COG0220; EC 2.1.1.33): FOC79_RS02905 (WP_023391358.1, 213 aa)
  guanosine(46) in tRNA + S-adenosyl-L-methionine = N(7)-methylguanosine(46) in tRNA + S-adenosyl-L-homocysteine
- TrmD, tRNA G37 N-methylase TrmD (COG0336; EC 2.1.1.228): FOC79_RS00135 (WP_023390733.1, 243 aa)
  guanosine(37) in tRNA + S-adenosyl-L-methionine = N(1)-methylguanosine(37) in tRNA + S-adenosyl-L-homocysteine + H(+)
- MnmA, tRNA U34 2-thiouridine synthase MnmA/TrmU, contains the PP-loop ATPase domain (COG0482; EC 2.8.1.13): FOC79_RS01105 (WP_023390930.1, 375 aa)
  S-sulfanyl-L-cysteinyl-[protein] + uridine(34) in tRNA + AH2 + ATP = 2-thiouridine(34) in tRNA + L-cysteinyl-[protein] + A + AMP + diphosphate + H(+)
- MnmE, tRNA U34 5-carboxymethylaminomethyl modifying GTPase MnmE/TrmE (COG0486): FOC79_RS04180 (WP_023392560.1, 460 aa)
- MnmG, tRNA U34 5-carboxymethylaminomethyl modifying enzyme MnmG/GidA (COG0445): FOC79_RS04170 (WP_023392562.1, 638 aa)
- PcnB, tRNA nucleotidyltransferase/poly(A) polymerase (COG0617; EC 2.7.7.72): FOC79_RS00890 (WP_023390886.1, 416 aa)
  a tRNA precursor + 2 CTP + ATP = a tRNA with a 3' CCA end + 3 diphosphate
- QueA, S-adenosylmethionine:tRNA-ribosyltransferase-isomerase (queuine synthetase) (COG0809; EC 2.4.99.17): FOC79_RS08075 (WP_023391957.1, 344 aa)
  7-aminomethyl-7-carbaguanosine(34) in tRNA + S-adenosyl-L-methionine = epoxyqueuosine(34) in tRNA + adenine + L-methionine + 2 H(+)
- QueC, 7-cyano-7-deazaguanine synthase (queuosine biosynthesis) (COG0603; EC 6.3.4.20): FOC79_RS07100 (WP_023391740.1, 217 aa)
  7-carboxy-7-carbaguanine + NH4(+) + 2 ATP = 7-cyano-7-carbaguanine + 2 AMP + 2 diphosphate + 2 H(+)
- QueE, 7-carboxy-7-deazaguanine synthase NrdG/QueE (COG0602; EC:4.3.99.3): FOC79_RS05155 (WP_023392349.1, 177 aa)
  6-carboxy-5,6,7,8-tetrahydropterin + H(+) = 7-carboxy-7-carbaguanine + NH4(+)
- QueFC, NADPH-dependent 7-cyano-7-deazaguanine reductase QueF, C-terminal domain (COG0780; EC 1.7.1.13): FOC79_RS07095 (WP_023391739.1, 163 aa)
  7-aminomethyl-7-carbaguanine + 2 NADP(+) = 7-cyano-7-carbaguanine + 2 NADPH + 3 H(+)
- SpoU, tRNA G18 (ribose-2'-O)-methylase SpoU (COG0566; EC 2.1.1.34): FOC79_RS02020 (WP_023391172.1, 255 aa), FOC79_RS04240 (WP_051372969.1, 232 aa)
  guanosine(18) in tRNA + S-adenosyl-L-methionine = 2'-O-methylguanosine(18) in tRNA + S-adenosyl-L-homocysteine + H(+)
- TadA, tRNA(Arg) A34 adenosine deaminase TadA (COG0590; EC 3.5.4.33): FOC79_RS03765 (WP_023391539.1, 178 aa)
  adenosine(34) in tRNA + H2O + H(+) = inosine(34) in tRNA + NH4(+)
- RluF, tRNA(Tyr)-35 pseudouridylate synthase RluF (COG1187): FOC79_RS02030 (WP_023391174.1, 243 aa), FOC79_RS06440 (WP_023391598.1, 238 aa)
- Tgt, Queuine/archaeosine tRNA-ribosyltransferase (COG0343; EC 2.4.2.29): FOC79_RS00025 (WP_023390711.1, 381 aa)
  7-aminomethyl-7-carbaguanine + guanosine(34) in tRNA = 7-aminomethyl-7-carbaguanosine(34) in tRNA + guanine
- TilS, tRNA(Ile)-lysidine synthase TilS/MesJ or tRNA-C32 2-thiocytidine synthase TtcA (COG0037; EC 6.3.4.19;EC 2.8.1.-): FOC79_RS04565 (WP_023392481.1, 487 aa)
  cytidine(34) in tRNA(Ile2) + L-lysine + ATP = lysidine(34) in tRNA(Ile2) + AMP + diphosphate + H(+)
- TmcAL, tRNA(Met) C34-N4-acetylcytidine synthase TmcAL (COG1323; EC 6.3.4.-): FOC79_RS01840 (WP_023391136.1, 388 aa)
- Trm4, tRNA-C34 or C48 C5-methylase Trm4/Trm9 (COG0144; EC:2.1.1.229;EC 2.1.1.-): FOC79_RS00365 (WP_023390781.1, 457 aa), FOC79_RS06595 (WP_023391630.1, 443 aa)
  5-(carboxymethyl)uridine(34) in tRNA + S-adenosyl-L-methionine = 5-(2-methoxy-2-oxoethyl)uridine(34) in tRNA + S-adenosyl-L-homocysteine
- TrmA, tRNA/tmRNA/rRNA uracil-C5-methylase, TrmA/RlmC/RlmD family (COG2265; EC 2.1.1.35;EC 2.1.1.189;EC 2.1.1.190): FOC79_RS05325 (WP_035364805.1, 458 aa)
  uridine(54) in tRNA + S-adenosyl-L-methionine = 5-methyluridine(54) in tRNA + S-adenosyl-L-homocysteine + H(+); uridine(747) in 23S rRNA + S-adenosyl-L-methionine = 5-methyluridine(747) in 23S rRNA + S-adenosyl-L-homocysteine + H(+); uridine(1939) in 23S rRNA + S-adenosyl-L-methionine = 5-methyluridine(1939) in 23S rRNA + S-adenosyl-L-homocysteine + H(+)
- Dcm, tRNA-C38 C5-methylase DNMT2/TRDMT1 (COG0270; EC 2.1.1.204): FOC79_RS05810 (WP_023392423.1, 406 aa), FOC79_RS05845 (WP_023392416.1, 414 aa)
  cytidine(38) in tRNA + S-adenosyl-L-methionine = 5-methylcytidine(38) in tRNA + S-adenosyl-L-homocysteine + H(+)
- TapT, tRNA-U47 aminocarboxypropyltransferase TapT (COG1187; EC:2.5.1.25): FOC79_RS02030 (WP_023391174.1, 243 aa), FOC79_RS06440 (WP_023391598.1, 238 aa)
  a uridine in tRNA + S-adenosyl-L-methionine = a 3-[(3S)-3-amino-3-carboxypropyl]uridine in tRNA + S-methyl-5'-thioadenosine + H(+)
- TrmK, tRNA-A22 N1-methylase (COG2384; EC 2.1.1.217): FOC79_RS00785 (WP_035363837.1, 241 aa)
  adenosine(22) in tRNA + S-adenosyl-L-methionine = N(1)-methyladenosine(22) in tRNA + S-adenosyl-L-homocysteine + H(+)
- TrmL, tRNA(Leu) C34 or U34 (ribose-2'-O)-methylase TrmL, contains SPOUT domain (COG0219; EC 2.1.1.207): FOC79_RS01545 (WP_023391077.1, 175 aa)
  (1) cytidine(34) in tRNA + S-adenosyl-L-methionine = 2'-O-methylcytidine(34) in tRNA + S-adenosyl-L-homocysteine + H(+). (2) 5-carboxymethylaminomethyluridine(34) in tRNA(Leu) + S-adenosyl-L-methionine = 5-carboxymethylaminomethyl-2'-O-methyluridine(34) in tRNA(Leu) + S-adenosyl-L-homocysteine + H(+)
- TrmN6, tRNA1(Val) A37 N6-methylase TrmN6 (COG4123; EC 2.1.1.223): FOC79_RS03700 (WP_023391525.1, 250 aa)
  adenosine(37) in tRNA1(Val) + S-adenosyl-L-methionine = N(6)-methyladenosine(37) in tRNA1(Val) + S-adenosyl-L-homocysteine + H(+)
- Trm14, tRNA-G6 N2-methylase Trm14 (COG0116; EC 2.1.1.256): FOC79_RS00700 (WP_023390848.1, 385 aa)
  guanosine(6) in tRNA + S-adenosyl-L-methionine = N(2)-methylguanosine(6) in tRNA + S-adenosyl-L-homocysteine + H(+)
- TruA, tRNA-U38,U39,U40 pseudouridine synthase TruA (COG0101; EC 5.4.99.12): FOC79_RS03355 (WP_023391455.1, 257 aa)
  uridine(38/39/40) in tRNA = pseudouridine(38/39/40) in tRNA
- TruB, tRNA-U55 pseudouridine synthase TruB (COG0130; EC 5.4.99.25): FOC79_RS08665 (WP_023392078.1, 309 aa)
  uridine(55) in tRNA = pseudouridine(55) in tRNA
Not found in this genome: MiaB (COG0621), MiaE (COG4445), TcdA (COG1179), Bud32 (COG3642), Pcc1 (COG2892), Trm11 (COG1041), MnmC (COG4121), QueD (COG0720), QueG (COG1600), CCA1 (COG1746), Cgi121 (COG1617), Gcd14 (COG2519), Pus10 (COG1258), SEN2 (COG1676), SelU (COG2603), Tan1 (COG1818), Thg1 (COG4021), TiaS (COG1571), TmcA (COG1444), Trl1 (COG5324), Trm5 (COG2520), Trm7 (COG0293), TrmFO (COG1206), TrmJ (COG0565), CmoB (COG0500), CmoM (COG2227), TrmO (COG1720), TrmR (COG4122), TrmY (COG1901), Trm1 (COG1867), Trm10 (COG2419), TruD (COG0585), Tyw1 (COG0731), Tyw3 (COG1590),  (COG2117)
